A KEGG organism pathway
Organism: Pectobacterium araliae (Prokaryotes > Bacteria > Enterobacteria > Pectobacterium)
Genes are placed on KEGG's reference pathway by orthology. The organism may not use every step.
Only part of this genome's gene assignments is listed here.

Interactions and regulation (reference wiring, genes placed by orthology)
  Key: -> activation, -| inhibition, => induced expression, =| repressed expression, --- binding, -+- dissociation, ..> indirect effect, -/- lost interaction, ... state change.
  ompF -> beta-Lactam antibiotics
  beta-Lactam antibiotics -| mrcA; mrdA; the complex of acrB + acrA + tolC
  beta-Lactam antibiotics -> ampG; oppA_2 group (oppA_2, oppB, oppC, oppD, PEC302110_20900 [oppF]) (indirect effect)
  oppA_2 group -> nagZ (indirect effect)
  ampG -> nagZ (indirect effect)

Genes
  nagZ (PEC302110_23920): beta-N-acetylhexosaminidase [K01207; EC 3.2.1.52]
  acrA (PEC302110_10520): membrane fusion protein, multidrug efflux system [K03585]
  mrcA (PEC302110_02750): penicillin-binding protein 1A [K05366; EC 2.4.99.28, 3.4.16.4]
  mrdA (PEC302110_11680): penicillin-binding protein 2 [K05515; EC 3.4.16.4]
  ampG (PEC302110_10240): MFS transporter, PAT family, beta-lactamase induction signal transducer AmpG [K08218]
  ompF (PEC302110_17840): outer membrane pore protein F [K09476]
  PEC302110_20900: hypothetical protein [K10823]
  tolC (PEC302110_36550): outer membrane protein [K12340]
  oppA_2 (PEC302110_19760): oligopeptide ABC transporter substrate-binding protein OppA [K15580]
  oppB (PEC302110_19770): oligopeptide transport system permease protein [K15581]
  oppC (PEC302110_19780): oligopeptide transport system permease protein [K15582]
  oppD (PEC302110_19790): oligopeptide transport system ATP-binding protein [K15583]
  acrB (PEC302110_10510): multidrug efflux pump [K18138]

Name of this pathway: beta-Lactam resistance - Pectobacterium araliae
KEGG pathway parl01501
Class: Human Diseases > Drug resistance: antimicrobial

The beta-lactam antibiotics are the most widely used group of antibiotics, which exert their effect by interfering with the structural crosslinking of peptidoglycans in bacterial cell walls. Over the past decades, a rapid increase in the number of beta-lactam-resistant clinical isolates is observed. Bacterial resistance to beta-lactam antibiotics can be achieved by any of the following strategies: producing inactivating enzymes called beta-lactamases, altering the beta-lactam targets of penicillin-binding proteins (PBPs), reducing transport of beta-lactams into the periplasmic space via changes in porins, and using the mechanisms for exclusion of beta-lactams by way of efflux pumps. Resistance may result from intrinsic properties of organisms, through gene mutations, and through plasmid- and transposon-specified genes.
